Organism: Zoysia japonica ssp. nagirizaki
Source: MapMan bin assignment (PLAZA 5.0)

Genes assigned to this bin (4):
Zjn_sc00006.1.g05760.1.sm.mk, Zjn_sc00015.1.g02510.1.am.mk, Zjn_sc00018.1.g04760.1.am.mk, Zjn_sc00018.1.g07310.1.am.mk

MapMan bin: Protein homeostasis > ubiquitin-proteasome system > ubiquitin-fold protein conjugation > ubiquitin conjugation (ubiquitylation) > ubiquitin-ligase E3 activities > RBR-type E3 ligase activities > plant-specific E3 ubiquitin ligase (RSL/RFA)
Identifier: 19.2.2.1.4.4.4
Parent bin: Protein homeostasis > ubiquitin-proteasome system > ubiquitin-fold protein conjugation > ubiquitin conjugation (ubiquitylation) > ubiquitin-ligase E3 activities > RBR-type E3 ligase activities
